Pathway: Sulfur relay system - Natrinema pellirubrum
KEGG pathway npe04122
Organism: Natrinema pellirubrum (Prokaryotes > Archaea > Methanobacteriota > Natrinema)
The steps and any description are KEGG's general ones. This genome's genes are matched to them by orthology.
Class: Genetic Information Processing > Folding, sorting and degradation

[Interactions and regulation (reference wiring, genes placed by orthology)]
  Natpe_2116 [moaD] group (Natpe_2116 [moaD], Natpe_3137 [moaD], Natpe_3164 [moaD], Natpe_3327 [moaD]) activates Natpe_0443 [MOCS2B].

[Genes]
  Natpe_3723: rhodanese-related sulfurtransferase [K01011; EC 2.8.1.1, 2.8.1.2]
  Natpe_3724: rhodanese-related sulfurtransferase [K01011; EC 2.8.1.1, 2.8.1.2]
  Natpe_2895: putative redox protein, regulator of disulfide bond formation [K04085; EC 2.8.1.-]
  Natpe_0443: molybdopterin converting factor, large subunit [K03635; EC 2.8.1.12]
  Natpe_1669: putative molybdenum cofactor biosynthesis protein A, archaeal [K03639; EC 4.1.99.22]
  Natpe_2116: molybdopterin converting factor, small subunit [K03636]
  Natpe_3137: molybdopterin converting factor, small subunit [K03636]
  Natpe_3164: MoaD family protein [K03636]
  Natpe_3327: MoaD family protein [K03636]
  Natpe_1210: molybdenum cofactor biosynthesis protein MoaC [K03637; EC 4.6.1.17]
  Natpe_3345: molybdopterin biosynthesis enzyme [K03638; EC 2.7.7.75]
  Natpe_3434: molybdenum cofactor synthesis domain protein [K03638; EC 2.7.7.75]
  Natpe_2481: thiamine biosynthesis ATP pyrophosphatase [K03151; EC 2.8.1.4]
  Natpe_0011: sulfur transfer protein involved in thiamine biosynthesis [K03154]
